# Protein biosynthesis > aminoacyl-tRNA synthetase activities > cysteine-tRNA ligase

Organism: Chlamydomonas reinhardtii
Source: MapMan bin assignment (PLAZA 5.0)

Genes assigned to this bin (2):
- CHLRE_01g069472v5 (uncharacterized protein)
- CHLRE_03g169850v5 (uncharacterized protein)

Identifier: 17.2.5
Parent bin: Protein biosynthesis > aminoacyl-tRNA synthetase activities
